# Sesquiterpenoid and triterpenoid biosynthesis - Nostoc punctiforme
KEGG pathway npu00909
Organism: Nostoc punctiforme (Prokaryotes > Bacteria > Cyanobacteriota > Nostoc)
Genes are placed on KEGG's reference pathway by orthology. The organism may not use every step.
Class: Metabolism > Metabolism of terpenoids and polyketides

Reactions:
- trans,trans-Farnesyl diphosphate => Presqualene diphosphate. 2 trans,trans-Farnesyl diphosphate <=> Diphosphate + Presqualene diphosphate (R00702, EC 2.5.1.21). Catalysed by farnesyl-diphosphate farnesyltransferase: Npun_R2917.
- Presqualene diphosphate => Squalene. Presqualene diphosphate + NADPH + H+ <=> Diphosphate + Squalene + NADP+ (R02872, EC 2.5.1.21). Catalysed by farnesyl-diphosphate farnesyltransferase: Npun_R2917.
- Squalene <=> Diploptene (R07322, EC 5.4.99.17). Catalysed by squalene-hopene/tetraprenyl-beta-curcumene cyclase: Npun_R6245.
- Squalene => Diplopterol. Squalene + H2O <=> Diplopterol (R07323, EC 4.2.1.129). Catalysed by squalene-hopene/tetraprenyl-beta-curcumene cyclase: Npun_R6245.
- trans,trans-Farnesyl diphosphate => (1E,4S,5E,7R)-Germacra-1(10),5-dien-11-ol. trans,trans-Farnesyl diphosphate + H2O <=> (1E,4S,5E,7R)-Germacra-1(10),5-dien-11-ol + Diphosphate (R07647, EC 4.2.3.22). Catalysed by germacradienol/geosmin synthase: Npun_R2756.
- (1E,4S,5E,7R)-Germacra-1(10),5-dien-11-ol => Geosmin. (1E,4S,5E,7R)-Germacra-1(10),5-dien-11-ol + H2O <=> Geosmin + Acetone (R09487, EC 4.1.99.16). Catalysed by germacradienol/geosmin synthase: Npun_R2756.
- trans,trans-Farnesyl diphosphate => (-)-Germacrene D. trans,trans-Farnesyl diphosphate <=> (-)-Germacrene D + Diphosphate (R07648, EC 4.2.3.75). Catalysed by germacradienol/geosmin synthase: Npun_R2756.
- trans,trans-Farnesyl diphosphate => 5-epi-alpha-Selinene. trans,trans-Farnesyl diphosphate <=> 5-epi-alpha-Selinene + Diphosphate (R09890, EC 4.2.3.90). Catalysed by 5-epi-alpha-selinene synthase: Npun_R3832.
